# Cobalamin transport and metabolism - Bordetella flabilis
KEGG pathway bfz04980
Organism: Bordetella flabilis (Prokaryotes > Bacteria > Betaproteobacteria > Bordetella)
Projected from a reference pathway through KEGG orthologs, so not all of it need apply to this organism.
Class: Organismal Systems > Digestive system

## Interactions and regulation (reference wiring, genes placed by orthology)
BAU07_24740 [MMAB] activates Cob(II)alamin by binding.

## Genes
BAU07_24740: ATP:cob(I)alamin adenosyltransferase [K00798; EC 2.5.1.17]
BAU07_23575: methionine synthase [K00548; EC 2.1.1.13]
